Phospholipid metabolism in Setaria italica

Class: Lipid metabolism. Proteins placed by automatic annotation (unreviewed entries).

Other members. Genes: LOC101778129 (K3XW67)
